Organism: Guptibacillus hwajinpoensis. Proteins placed by automatic annotation (unreviewed entries).

Member: beta-ketoacyl-[acyl-carrier-protein] synthase III (EC 2.3.1.180); branched-chain beta-ketoacyl-[acyl-carrier-protein] synthase (EC 2.3.1.300). Genes: fabH (AB986_06545, A0A0J6D2W3)
  malonyl-[ACP] + acetyl-CoA + H(+) = 3-oxobutanoyl-[ACP] + CO2 + CoA [RHEA:12080]
  2-methylpropanoyl-CoA + malonyl-[ACP] + H(+) = 4-methyl-3-oxopentanoyl-[ACP] + CO2 + CoA [RHEA:42268]
  3-methylbutanoyl-CoA + malonyl-[ACP] + H(+) = 5-methyl-3-oxohexanoyl-[ACP] + CO2 + CoA [RHEA:42272]
  (2S)-2-methylbutanoyl-CoA + malonyl-[ACP] + H(+) = (4S)-4-methyl-3-oxohexanoyl-[ACP] + CO2 + CoA [RHEA:42276]
Member: 3-oxoacyl-[acyl-carrier-protein] reductase (EC 1.1.1.100). Genes: AB986_05400 (A0A0J6D358)
  a (3R)-hydroxyacyl-[ACP] + NADP(+) = a 3-oxoacyl-[ACP] + NADPH + H(+) [RHEA:17397]
Member: beta-ketoacyl-[acyl-carrier-protein] synthase I (EC 2.3.1.41); beta-ketoacyl-[acyl-carrier-protein] synthase II (EC 2.3.1.179). Genes: AB986_06540 (A0A0J6FX08)
  a fatty acyl-[ACP] + malonyl-[ACP] + H(+) = a 3-oxoacyl-[ACP] + holo-[ACP] + CO2 [RHEA:22836]
  (9Z)-hexadecenoyl-[ACP] + malonyl-[ACP] + H(+) = 3-oxo-(11Z)-octadecenoyl-[ACP] + holo-[ACP] + CO2 [RHEA:55040]
Other members. Genes: AB986_00635 (A0A0J6FU50), acpP (AB986_05395, A0A4U1MMJ7)

Pathway: fatty acid biosynthesis (lipid metabolism) in Guptibacillus hwajinpoensis.
